Pathway: Oxidative phosphorylation - Caballeronia insecticola
KEGG pathway buo00190
Organism: Caballeronia insecticola (Prokaryotes > Bacteria > Betaproteobacteria > Caballeronia)
Genes are placed on KEGG's reference pathway by orthology. The organism may not use every step.
Class: Metabolism > Energy metabolism

Reactions:
Ubiquinone + NADH + H+ => Ubiquinol + NAD+. Ubiquinone + NADH + H+ + 4 H+ <=> Ubiquinol + NAD+ + 4 H+ (R11945, EC 7.1.1.2). Catalysed by NADH-quinone oxidoreductase subunit A: nuoA (BRPE64_ACDS17520); NADH-quinone oxidoreductase subunit B: nuoB (BRPE64_ACDS17510); NADH-quinone oxidoreductase subunit C: nuoC (BRPE64_ACDS17500).

Modules complete in this genome:
NADH:quinone oxidoreductase, prokaryotes (M00144)
Succinate dehydrogenase, prokaryotes (M00149)
Cytochrome bc1 complex respiratory unit (M00151)
Cytochrome c oxidase, prokaryotes (M00155)
Cytochrome o ubiquinol oxidase (M00417)
F-type ATPase, prokaryotes and chloroplasts (M00157)
